Organism: Halopseudomonas litoralis. Proteins placed by automatic annotation (unreviewed entries).

Sub-pathway: UDP from UMP (UMPK route)
Step 1 of 1: UMP kinase (EC 2.7.4.22). Genes: pyrH (SAMN05216198_0482, A0A1H1M2Y0)
  UMP + ATP = UDP + ADP [RHEA:24400]

Sub-pathway: CTP from UDP
Step 2 of 2: CTP synthase (glutamine hydrolyzing) (EC 6.3.4.2). Genes: pyrG (SAMN05216198_2524, A0A1H1U8U8)
  UTP + L-glutamine + ATP + H2O = CTP + L-glutamate + ADP + phosphate + 2 H(+) [RHEA:26426]
  UTP + NH4(+) + ATP = CTP + ADP + phosphate + 2 H(+) [RHEA:16597]
  L-glutamine + H2O = L-glutamate + NH4(+) [RHEA:15889]

Pathway: CTP biosynthesis via de novo pathway (pyrimidine metabolism) in Halopseudomonas litoralis.
